Protein biosynthesis > mRNA quality control > NMD Nonsense-Mediated Decay > eRF1-eRF3 aberrant mRNA detection complex
Ananas comosus, MapMan bin assignment (PLAZA 5.0)

Identifier: 17.3.2.1
Parent bin: Protein biosynthesis > mRNA quality control > NMD Nonsense-Mediated Decay
Child terms with annotated genes: Protein biosynthesis > mRNA quality control > NMD Nonsense-Mediated Decay > eRF1-eRF3 aberrant mRNA detection complex > component eRF1 (1); Protein biosynthesis > mRNA quality control > NMD Nonsense-Mediated Decay > eRF1-eRF3 aberrant mRNA detection complex > GTPase component eRF3 (1)

Protein biosynthesis > mRNA quality control > NMD Nonsense-Mediated Decay > eRF1-eRF3 aberrant mRNA detection complex > component eRF1 (1):
Aco002389

Protein biosynthesis > mRNA quality control > NMD Nonsense-Mediated Decay > eRF1-eRF3 aberrant mRNA detection complex > GTPase component eRF3 (1):
LOC109707203
